Insect hormone biosynthesis in Drosophila persimilis
Subsystem of Path2Models BMID000000141359, a genome-scale metabolic model of Drosophila persimilis. It holds 16 reactions and 13 genes.
The model assigns no subsystems; reactions are grouped by the KEGG pathway of their KEGG reaction, so a group may be only a fragment of its pathway. Arrows are two-way because the pipeline did not curate directions.

- S-adenosyl-L-homocysteine + juvenile hormone III <-> S-adenosyl-L-methionine + juvenile hormone III acid in the intracellular. R08151 (EC 2.1.1.-), encoded by jhamt.
- H2O + juvenile hormone III acid <-> (10S)-Juvenile hormone III acid diol in the intracellular. R08152, encoded by Jheh3 or Jheh2 or Jheh1.
- H2O + (10S)-Juvenile hormone III diol <-> H(+) + methanol + (10S)-Juvenile hormone III acid diol in the intracellular. R08150 (EC 3.1.1.59), encoded by Jhe.
- H2O + juvenile hormone III <-> H(+) + methanol + juvenile hormone III acid in the intracellular. juvenile hormone III acylhydrolase (EC 3.1.1.59), encoded by Jhe.
- H2O + juvenile hormone III <-> (10S)-Juvenile hormone III diol in the intracellular. R08153, encoded by Jheh3 or Jheh2 or Jheh1.
- 2,22,25-trideoxyecdysone <-> 3beta,5beta-Ketotriol in the intracellular. R08133, encoded by phtm.
- 2-deoxyecdysone <-> 3beta,5beta-Ketotriol in the intracellular. R08134, encoded by dib.
- 3-dehydroecdysone <-> 3-Dehydro-2-deoxyecdysone in the intracellular. R08139, encoded by sad.
- 3-Dehydro-2-deoxyecdysone <-> 2,22-Dideoxy-3-dehydroecdysone in the intracellular. R08138, encoded by dib.
- 2,22-Dideoxy-3-dehydroecdysone <-> 14alpha-Hydroxy-5beta-cholest-7-ene-3,6-dione in the intracellular. R08136, encoded by phtm.
- cholesta-5,7-dien-3beta-ol <-> 14alpha-Hydroxy-5beta-cholest-7-ene-3,6-dione in the intracellular. R08132, encoded by spo or LOC6591731.
- hydrogen peroxide + 3-dehydroecdysone <-> ecdysone + dioxygen in the intracellular. ecdysone:oxygen 3-oxidoreductase (EC 1.1.3.16), encoded by LOC6602889.
- ecdysone <-> 2-deoxyecdysone in the intracellular. R08135, encoded by sad.
- H2O + 20-hydroxyecdysone + an oxidized electron acceptor <-> ecdysone + AH2 + dioxygen in the intracellular. Ecdysone, hydrogen-donor:oxygen oxidoreductase (20-hydroxylating) (EC 1.14.99.22), encoded by shd.
- 20-hydroxyecdysone <-> 20,26-dihydroxyecdysone in the intracellular. R08143 (EC 1.14.-.-), encoded by Cyp18a1.
- (2-trans-6-trans)-farnesoate <-> (2E,6E)-farnesyl methyl ester in the intracellular. R08147, encoded by jhamt.

Genes: Jheh3, Jheh2, Jheh1, jhamt, Jhe, phtm, dib, sad, LOC6602889, shd, Cyp18a1, spo, LOC6591731